Organism: Bos taurus
EC: 4.4.1.16
Copies in the complex: 2

Function
Catalyzes the decomposition of L-selenocysteine to L-alanine and elemental selenium.

Reactions catalysed
Selenocysteine => L-Alanine + Hydrogen selenide

Enzyme or complex: Selenocysteine lyase (SCLY, UniProt A2VDS1)